A KEGG organism pathway
Organism: Pseudoalteromonas luteoviolacea (Prokaryotes > Bacteria > other Gammaproteobacteria > Pseudoalteromonas)
Genes are placed on KEGG's reference pathway by orthology. The organism may not use every step.

Reactions:
  Propenoyl-CoA <=> 3-Hydroxypropionyl-CoA. 3-Hydroxypropionyl-CoA <=> Propenoyl-CoA + H2O (R03045, EC 4.2.1.17). Catalysed by 3-hydroxyacyl-CoA dehydrogenase / enoyl-CoA hydratase / 3-hydroxybutyryl-CoA epimerase: fadJ (S4054249_08835); 3-hydroxyacyl-CoA dehydrogenase / enoyl-CoA hydratase / 3-hydroxybutyryl-CoA epimerase / enoyl-CoA isomerase: fadB (S4054249_00050).
  3-Oxopropanoate => Acetyl-CoA. 3-Oxopropanoate + CoA + NAD+ <=> Acetyl-CoA + CO2 + NADH + H+ (R00705, EC 1.2.1.18, 1.2.1.27). Catalysed by malonate-semialdehyde dehydrogenase (acetylating) / methylmalonate-semialdehyde dehydrogenase: S4054249_13895.
  3-Oxopropanoate => Acetyl-CoA. 3-Oxopropanoate + CoA + NADP+ <=> Acetyl-CoA + CO2 + NADPH + H+ (R00706, EC 1.2.1.18). Catalysed by malonate-semialdehyde dehydrogenase (acetylating) / methylmalonate-semialdehyde dehydrogenase: S4054249_13895.
  beta-Alanine => Pantothenate. ATP + (R)-Pantoate + beta-Alanine <=> AMP + Diphosphate + Pantothenate (R02473, EC 6.3.2.1). Catalysed by pantoate--beta-alanine ligase: S4054249_03615.

This pathway is beta-Alanine metabolism - Pseudoalteromonas luteoviolacea.
KEGG pathway plz00410
Class: Metabolism > Metabolism of other amino acids
